Organism: Falcunculus frontatus. Proteins placed by automatic annotation (unreviewed entries).

Member: aminocarboxymuconate-semialdehyde decarboxylase (EC 4.1.1.45). Genes: Acmsd (FALFRO_R05078, A0A7K6KWN1)
  (2Z,4Z)-2-amino-3-carboxymuconate 6-semialdehyde + H(+) = 2-aminomuconate 6-semialdehyde + CO2 [RHEA:16557]

Pathway: quinolate metabolism (secondary metabolite metabolism) in Falcunculus frontatus.
